Protein ubiquitination in Sungouiella intermedia

Class: Protein modification. Proteins placed by automatic annotation (unreviewed entries).

Other members. Genes: SAMEA4029010_CIC11G00000003094 (A0A1L0B869), SAMEA4029010_CIC11G00000004603 (A0A1L0B9R0), SAMEA4029010_CIC11G00000002146 (A0A1L0BL24), SAMEA4029010_CIC11G00000003130 (A0A1L0BQG9), SAMEA4029010_CIC11G00000000154 (A0A1L0C2G2), SAMEA4029010_CIC11G00000001616 (A0A1L0D7C6), SAMEA4029010_CIC11G00000000104 (A0A1L0DA01), SAMEA4029010_CIC11G00000001813 (A0A1L0DEW0), SAMEA4029010_CIC11G00000003549 (A0A1L0DHM5), SAMEA4029010_CIC11G00000002422 (A0A1L0DK86), SAMEA4029010_CIC11G00000000933 (A0A1L0FRS3), SAMEA4029010_CIC11G00000003037 (A0A1L0G1Z8), SAMEA4029010_CIC11G00000003150 (A0A1L0G3X3), SAMEA4029010_CIC11G00000002659 (A0A1L0GAT8), SAMEA4029010_CIC11G00000002875 (A0A1L0GB65), SAMEA4029010_CIC11G00000001252 (A0A1L0GEF9), SAMEA4029010_CIC11G00000003163 (A0A1L0GEG6)
